One subsystem of 2711221.3 (emmamglass/ProbioticsAndWomensHealth), a genome-scale metabolic model of Vibrio ziniensis: 4 reactions and 1 gene.
The model file names no subsystems; reactions are grouped by the subsystem or pathway that their identifiers have in BiGG, VMH, KEGG or MetaCyc, so a group may be only a fragment of its pathway.
Gene identifiers with a prefix, such as hch:HCH_01597, appear to be sequence matches in KEGG and can belong to other species.

reaction | equation | compartment | EC | gene rule | PMID
5alpha-cholest-7-en-3beta-ol, NAD(P)H:oxygen 5-oxidoreductase | Episterol + NADP <=> 5-Dehydroepisterol + NADPH + H+ | cytosol | 1.14.21.6 | hch:HCH_01597 | -
R07491 | Episterol <=> 2 H+ + 5-Dehydroepisterol | cytosol | 1.14.21.6, 1.3.3.- | hch:HCH_01597 | -
rxn07317 | delta7-Avenasterol <=> 5-Dehydroavenasterol + 2 H+ | cytosol | 1.14.21.6 | hch:HCH_01597 | -
Delta7-Sterol-C5(6)-Desaturase | Lathosterol + NADPH + O2 + H+ => Provitamin D3 + 2 H2O + NADP | cytosol | 1.14.21.6 | hch:HCH_01597 | -

Subsystem: Steroid biosynthesis